A KEGG organism pathway
Organism: Aerococcus christensenii (Prokaryotes > Bacteria > Bacilli > Aerococcus)
Genes are placed on KEGG's reference pathway by orthology. The organism may not use every step.

Reactions
- Cys-Gly => Glycine + L-Cysteine. Cys-Gly + H2O <=> L-Cysteine + Glycine (R00899, EC 3.4.11.1, 3.4.11.2). Catalysed by leucyl aminopeptidase: AWM71_02285; aminopeptidase N: AWM71_06540.
- R-S-Cysteinylglycine => S-Substituted L-cysteine + Glycine. R-S-Cysteinylglycine + H2O <=> S-Substituted L-cysteine + Glycine (R04951, EC 3.4.11.1, 3.4.11.2). Catalysed by leucyl aminopeptidase: AWM71_02285; aminopeptidase N: AWM71_06540.
- NADP+ => NADPH. 6-Phospho-D-gluconate + NADP+ <=> D-Ribulose 5-phosphate + CO2 + NADPH + H+ (R01528, EC 1.1.1.44). Catalysed by 6-phosphogluconate dehydrogenase: AWM71_00725.
- NADP+ => NADPH. beta-D-Glucose 6-phosphate + NADP+ <=> D-Glucono-1,5-lactone 6-phosphate + NADPH + H+ (R02736, EC 1.1.1.363, 1.1.1.49). Catalysed by glucose-6-phosphate 1-dehydrogenase: AWM71_05090.

This pathway is Glutathione metabolism - Aerococcus christensenii.
KEGG pathway acg00480
Class: Metabolism > Metabolism of other amino acids
